Toll and Imd signaling pathway - Drosophila sechellia
KEGG pathway dse04624
Organism: Drosophila sechellia (Eukaryotes > Animals > Insects > Diptera)
Derived from the reference map by orthology, which does not show that the pathway is active here.
Class: Organismal Systems > Immune system

Interactions and regulation (reference wiring, genes placed by orthology):
  GNBP3 activates modSP.
  modSP activates grass.
  grass activates sphinx1/sphinx2, spirit and sphe.
  sphe activates SPE.
  SPE activates spz5/spz.
  spz5/spz activates Tollo group (Tollo, Toll-6, Toll-7, 18w, Toll-4, Tl, Tehao).
  Tollo group activates Myd88.
  spirit activates SPE.
  sphinx1/sphinx2 activates SPE.
  PGRP-SA group (PGRP-SA, PGRP-SC1a, 6608223 [PGRP], PGRP-SC2) activates modSP.
  PGRP-SA group binds GNBP1.
  GNBP1 activates modSP.
  nec inhibits psh.
  psh activates SPE.
  tub binds Myd88 and pll.
  pll activates cact by phosphorylation.
  cact binds Dif/dl.
  slmb activates cact by ubiquitination.
  Dif/dl activates Def, BomS3 group (BomS3, BomS5, BomS6, Dso1, 6609773 [IM1_2_3], 6609776 [IM1_2_3]), Drsl2 group (Drsl2, Drsl3, Drsl5, Drsl1, Drsl6, Drs) and CecB group (CecB, 116801473 [CEC], 6612845 [CEC], 6612847 [CEC]).
  Duox activates Hydrogen peroxide.
  PGRP-LA/PGRP-LD activates PGRP-LC.
  PGRP-LC activates imd.
  imd activates Tak1/Takl1.
  Tak1/Takl1 activates hep and key by phosphorylation.
  Tak1/Takl1 binds Tab2.
  hep activates bsk by phosphorylation.
  key binds IKKbeta.
  IKKbeta activates Rel by phosphorylation.
  Mekk1 activates lic by phosphorylation.
  lic activates p38c/p38a/p38b by phosphorylation.
  p38c/p38a/p38b activates Atf-2 by phosphorylation.
  PGRP-LE binds PGRP-LC.
  PGRP-LF inhibits PGRP-LC.
  eff/6610651 [UBE2D] binds Uev1A and Diap2.
  Uev1A binds ben/6611285 [UBE2N].
  Diap2 binds ben/6611285 [UBE2N].
  Diap2 binds imd and Dredd (ubiquitination).
  Dredd activates imd.
  Dredd binds Fadd.
  Fadd binds imd.
  pirk inhibits PGRP-LE, PGRP-LC and imd.
  PGRP-LE activates imd.
  casp inhibits Rel.
  Rel activates PGRP-LB, PGRP-LF, pirk, DptA/DptB and CecB group.

Genes:
  GNBP3 (6604957): gram-negative bacteria-binding protein 3 [K20692]
  GNBP1 (6618331): gram-negative bacteria-binding protein 1 [K20697]
  PGRP-SC1a (6608221): peptidoglycan-recognition protein SC1a [K01446]
  6608223: peptidoglycan-recognition protein SC1a [K01446]
  PGRP-SC2 (6608224): peptidoglycan-recognition protein SC2 [K01446]
  PGRP-SA (6619873): peptidoglycan-recognition protein SA [K01446]
  modSP (6616840): modular serine protease isoform X1 [K20674; EC 3.4.21.-]
  grass (6617144): serine protease grass [K20673; EC 3.4.21.-]
  sphinx1 (6611148): serine protease 1 [K20693; EC 3.4.21.-]
  sphinx2 (6611149): serine protease 1 [K20693; EC 3.4.21.-]
  spirit (6619831): serine protease snake [K20675]
  sphe (6617977): chymotrypsin-1 [K20676; EC 3.4.21.-]
  psh (6614866): serine protease persephone [K20671; EC 3.4.21.-]
  nec (6607961): antichymotrypsin-2 [K20698]
  SPE (6607601): uncharacterized protein LOC6607601 [K20672; EC 3.4.21.-]
  spz5 (6610529): protein spaetzle 5 [K20694]
  spz (6617126): protein spaetzle isoform X1 [K20694]
  Tollo (6605760): toll-like receptor Tollo [K18809]
  Toll-6 (6605767): toll-like receptor 6 [K18809]
  Toll-7 (6610010): toll-like receptor 7 [K18809]
  18w (6610024): toll-like receptor 7 [K18809]
  Toll-4 (6611782): protein toll [K18809]
  Tl (6617087): protein toll [K18809]
  Tehao (6617872): protein toll [K18809]
  Myd88 (6608336): myeloid differentiation primary response protein MyD88 [K04729]
  tub (6613818): protein Tube [K04733; EC 2.7.11.1]
  pll (6617161): serine/threonine-protein kinase pelle [K04730; EC 2.7.11.1]
  cact (6613688): NF-kappa-B inhibitor cactus isoform X1 [K04734]
  Dif (6614479): dorsal-related immunity factor Dif isoform X2 [K09254]
  dl (6614482): embryonic polarity protein dorsal isoform X2 [K09254]
  slmb (6620053): beta-TrCP [K03362]
  Def (6608449): defensin [K20668]
  BomS3 (116800526): immune-induced peptide 3 [K20695]
  6609773: immune-induced peptide 1 [K20695]
  6609776: immune-induced peptide 2 [K20695]
  BomS5 (6609778): immune-induced peptide 3 [K20695]
  BomS6 (6609779): immune-induced peptide 3 [K20695]
  Dso1 (6615261): immune-induced peptide 4 [K20702]
  Drsl2 (6610617): drosomycin [K20670]
  Drsl3 (6610618): drosomycin [K20670]
  Drsl5 (6610619): drosomycin [K20670]
  Drsl1 (6610627): drosomycin [K20670]
  Drsl6 (6610628): drosomycin [K20670]
  Drs (6610630): drosomycin [K20670]
  116801473: cecropin-B-like [K20696]
  6612845: cecropin-A1 [K20696]
  CecB (6612846): cecropin-B [K20696]
  6612847: cecropin-C [K20696]
  PGRP-SD (6611181): peptidoglycan-recognition protein SD [K24097]
  PGRP-LB (6606820): peptidoglycan-recognition protein LB isoform X2 [K24076; EC 3.5.1.28]
  PGRP-SB2 (6606003): peptidoglycan-recognition protein SB2 [K24096; EC 3.5.1.28]
  PGRP-SB1 (6606004): peptidoglycan-recognition protein SB1 [K24096; EC 3.5.1.28]
  PGRP-LA (6604998): peptidoglycan-recognition protein LA isoform X1 [K24092]
  PGRP-LD (6610917): peptidoglycan-recognition protein LD isoform X2 [K24093]
  PGRP-LE (6619985): peptidoglycan-recognition protein LE [K24074]
  PGRP-LC (6604999): peptidoglycan-recognition protein LC isoform X5 [K24075]
  PGRP-LF (6605001): peptidoglycan-recognition protein LF [K24077]
  pirk (6615413): uncharacterized protein LOC6615413 [K20701]
  eff (6606359): ubiquitin-conjugating enzyme E2-17 kDa [K06689; EC 2.3.2.23]
  [EC:2.3.2.23]
  6610651: uncharacterized protein LOC6610651 [K06689; EC 2.3.2.23]
  Diap2 (6609342): death-associated inhibitor of apoptosis 2 [K16060]
  Uev1A (6610872): ubiquitin-conjugating enzyme E2 variant 1 isoform X2 [K10704]
  6611285: ubiquitin-conjugating enzyme E2 N [K10580; EC 2.3.2.23]
  ben (6618481): ubiquitin-conjugating enzyme E2 N [K10580; EC 2.3.2.23]
  imd (6609792): protein immune deficiency [K20699]
  Fadd (6607373): fas-associated death domain protein [K02373]
  Dredd (6615883): caspase-8 isoform X1 [K04398; EC 3.4.22.61]
  Tak1 (6615141): mitogen-activated protein kinase kinase kinase 7 isoform X1 [K04427; EC 2.7.11.25]
  Takl1 (6619218): putative mitogen-activated protein kinase kinase kinase 7-like [K04427; EC 2.7.11.25]
  Tab2 (6609916): putative mediator of RNA polymerase II transcription subunit 12 isoform X1 [K04404]
  Mekk1 (6613723): mitogen-activated protein kinase kinase kinase 4 isoform X1 [K04428; EC 2.7.11.25]
  lic (6618621): dual specificity mitogen-activated protein kinase kinase 6 [K04432; EC 2.7.12.2]
  p38c (6607690): putative mitogen-activated protein kinase 14C [K04441; EC 2.7.11.24]
  p38a (6607691): mitogen-activated protein kinase p38a [K04441; EC 2.7.11.24]
  p38b (6611191): mitogen-activated protein kinase p38b [K04441; EC 2.7.11.24]
  Atf-2 (6618893): cyclic AMP-dependent transcription factor ATF-2 [K04450]
  Duox (6613156): dual oxidase isoform X1 [K13411; EC 1.6.3.1, 1.11.1.-]
  hep (6618620): dual specificity mitogen-activated protein kinase kinase hemipterous isoform X1 [K04431; EC 2.7.12.2]
  bsk (6611938): stress-activated protein kinase JNK [K04440; EC 2.7.11.24]
  Jra (6608460): LOW QUALITY PROTEIN: transcription factor AP-1 [K04448]
  kay (6612743): transcription factor kayak isoform X4 [K09031]
  key (6618882): NF-kappa-B essential modulator isoform X2 [K20700]
  IKKbeta (6606172): inhibitor of nuclear factor kappa-B kinase subunit beta [K07209; EC 2.7.11.10]
  Ank (6620280): ankyrin-3 [K09255]
  Rel (6607161): nuclear factor NF-kappa-B p110 subunit [K02580]
  casp (6609363): FAS-associated factor 1 isoform X1 [K20703]
  DptA (6609873): diptericin [K20669]
  DptB (6609874): diptericin [K20669]
